D-ribose degradation in Streptomyces phaeolivaceus

Class: Carbohydrate metabolism. Proteins placed by automatic annotation (unreviewed entries).

Sub-pathway: D-ribose 5-phosphate from beta-D-ribopyranose
Step 1 of 2: D-ribose pyranase (EC 5.4.99.62). Genes: rbsD (F9278_16320, A0A5P8K409)
  beta-D-ribopyranose = beta-D-ribofuranose [RHEA:25432]
Step 2 of 2: ribokinase (EC 2.7.1.15). Genes: rbsK (F9278_16315, A0A5P8K4F9)
  D-ribose + ATP = D-ribose 5-phosphate + ADP + H(+) [RHEA:13697]
